Pathway: O-Antigen nucleotide sugar biosynthesis - Sporosarcina thermotolerans
KEGG pathway stho00541
Organism: Sporosarcina thermotolerans (Prokaryotes > Bacteria > Bacilli > Sporosarcina)
Projected from a reference pathway through KEGG orthologs, so not all of it need apply to this organism.
Only part of this genome's gene assignments is listed here.
Class: Metabolism > Glycan biosynthesis and metabolism

UDP-ManNAcA biosynthesis, UDP-GlcNAc => UDP-ManNAcA (module M01014, complete in this genome)
1. UDP-N-acetyl-alpha-D-glucosamine <=> UDP-N-acetyl-D-mannosamine (R00420, EC 5.1.3.14). Catalysed by UDP-N-acetylglucosamine 2-epimerase (non-hydrolysing): wecB (QNH10_00245).
2. UDP-N-acetyl-D-mannosamine => UDP-N-acetyl-D-mannosaminouronate. UDP-N-acetyl-D-mannosamine + 2 NAD+ + H2O <=> UDP-N-acetyl-D-mannosaminouronate + 2 NADH + 2 H+ (R03317, EC 1.1.1.336). Catalysed by UDP-N-acetyl-D-mannosaminuronic acid dehydrogenase: QNH10_20230.

Further reactions
  D-Glucose 1-phosphate <=> UDP-glucose. UTP + D-Glucose 1-phosphate <=> Diphosphate + UDP-glucose (R00289, EC 2.7.7.9). Catalysed by UTP--glucose-1-phosphate uridylyltransferase: galU (QNH10_19970).
  N-Acetyl-alpha-D-glucosamine 1-phosphate => UDP-N-acetyl-alpha-D-glucosamine. UTP + N-Acetyl-alpha-D-glucosamine 1-phosphate <=> Diphosphate + UDP-N-acetyl-alpha-D-glucosamine (R00416, EC 2.7.7.23). Catalysed by bifunctional UDP-N-acetylglucosamine pyrophosphorylase / glucosamine-1-phosphate N-acetyltransferase: glmU (QNH10_02395).

Modules complete in this genome
  UDP-ManNAcA biosynthesis, UDP-GlcNAc => UDP-ManNAcA (M01014)
